UMP biosynthesis via de novo pathway in Gelidibacter sediminis

Class: Pyrimidine metabolism. Proteins placed by automatic annotation (unreviewed entries).

Sub-pathway: (S)-dihydroorotate from bicarbonate
Step 1 of 3: carbamoyl-phosphate synthase (glutamine-hydrolyzing) (EC 6.3.5.5); glutaminase (EC 3.5.1.2). Genes: carA (BXY82_2879, A0A4V3F6X1)
  hydrogencarbonate + L-glutamine + 2 ATP + H2O = carbamoyl phosphate + L-glutamate + 2 ADP + phosphate + 2 H(+) [RHEA:18633]
  L-glutamine + H2O = L-glutamate + NH4(+) [RHEA:15889]
Step 2 of 3: aspartate carbamoyltransferase (EC 2.1.3.2). Genes: pyrB (BXY82_2273, A0A4R7PYZ2)
  carbamoyl phosphate + L-aspartate = N-carbamoyl-L-aspartate + phosphate + H(+) [RHEA:20013]

Sub-pathway: orotate from (S)-dihydroorotate (quinone route)
Step 1 of 1: dihydroorotate dehydrogenase (quinone) (EC 1.3.5.2). Genes: pyrD (BXY82_1644, A0A4R7PXD6)
  (S)-dihydroorotate + a quinone = orotate + a quinol [RHEA:30187]

Sub-pathway: UMP from orotate
Step 1 of 2: orotate phosphoribosyltransferase (EC 2.4.2.10). Genes: pyrE (BXY82_2865, A0A4R7PJR7)
  orotidine 5'-phosphate + diphosphate = orotate + 5-phospho-alpha-D-ribose 1-diphosphate [RHEA:10380]
Step 2 of 2: orotidine-5'-phosphate decarboxylase (EC 4.1.1.23). Genes: pyrF (BXY82_0101, A0A4R7Q5H4)
  orotidine 5'-phosphate + H(+) = UMP + CO2 [RHEA:11596]
